Organism: Estrella lausannensis. Proteins placed by automatic annotation (unreviewed entries).

Member: glycine hydroxymethyltransferase (EC 2.1.2.1). Genes: glyA (ELAC_1233, A0A0H5DS75)
  (6R)-5,10-methylene-5,6,7,8-tetrahydrofolate + glycine + H2O = (6S)-5,6,7,8-tetrahydrofolate + L-serine [RHEA:15481]
Member: methenyltetrahydrofolate cyclohydrolase (EC 3.5.4.9); methylenetetrahydrofolate dehydrogenase (NADP(+)) (EC 1.5.1.5). Genes: folD (ELAC_0720, A0A0H5DP15)
  (6R)-5,10-methenyltetrahydrofolate + H2O = (6R)-10-formyltetrahydrofolate + H(+) [RHEA:23700]
  (6R)-5,10-methylene-5,6,7,8-tetrahydrofolate + NADP(+) = (6R)-5,10-methenyltetrahydrofolate + NADPH [RHEA:22812]

Pathway: tetrahydrofolate interconversion (one-carbon metabolism) in Estrella lausannensis.
